EMBL GEMs Acidithiobacillus caldus ATCC 51756: Membrane Metabolism
Organism: Acidithiobacillus caldus ATCC 51756
11 reactions and 1 gene.
The model file names no subsystems; reactions are grouped by the subsystem or pathway that their identifiers have in BiGG, VMH, KEGG or MetaCyc, so a group may be only a fragment of its pathway.

reaction | equation | compartment | EC | gene rule | PMID
FASm220 | 3 H+ + (S)-Methylmalonyl-CoA + 2 Nicotinamide adenine dinucleotide phosphate - reduced + Arachidic acid -> CO2 + Coenzyme A + H2O + 2 Nicotinamide adenine dinucleotide phosphate + Methyl behenic acid | cytosol | - | WP_051620745.1 | -
FASm240 | 3 H+ + (S)-Methylmalonyl-CoA + 2 Nicotinamide adenine dinucleotide phosphate - reduced + Methyl behenic acid -> CO2 + Coenzyme A + H2O + 2 Nicotinamide adenine dinucleotide phosphate + Dimethyl lignoceric acid | cytosol | - | WP_051620745.1 | -
FASm260 | 3 H+ + (S)-Methylmalonyl-CoA + 2 Nicotinamide adenine dinucleotide phosphate - reduced + Dimethyl lignoceric acid -> CO2 + Coenzyme A + H2O + 2 Nicotinamide adenine dinucleotide phosphate + Tri-methyl hexacosanoate | cytosol | - | WP_051620745.1 | -
FASm280 | 3 H+ + (S)-Methylmalonyl-CoA + 2 Nicotinamide adenine dinucleotide phosphate - reduced + Tri-methyl hexacosanoate -> CO2 + Coenzyme A + H2O + 2 Nicotinamide adenine dinucleotide phosphate + Tetra-methyl octacosanoate | cytosol | - | WP_051620745.1 | -
PPDIMAS | 2 H+ + 2 Tetra-methyl octacosanoate + Phenolphtiocerol -> 2 H2O + Phenol phthiocerol dimycocerosate (Mtb) | cytosol | - | - | -
AACPS11 | 4-Hydroxybenzoate + Acyl carrier protein + ATP -> AMP + Diphosphate + 4-hydroxybenzoyl ACP | cytosol | - | - | -
FASPHDCA | 24 H+ + 8 Malonyl-[acyl-carrier protein] + 16 Nicotinamide adenine dinucleotide phosphate - reduced + 4-hydroxybenzoyl ACP -> 8 Acyl carrier protein + 8 CO2 + 8 H2O + 16 Nicotinamide adenine dinucleotide phosphate + Phenol palmitic acid ACP | cytosol | - | - | -
PREPTHS2 | 14 H+ + 2 Malonyl-CoA + 2 (S)-Methylmalonyl-CoA + 10 Nicotinamide adenine dinucleotide phosphate - reduced + Phenol palmitic acid ACP -> 2 CO2 + 4 Coenzyme A + 5 H2O + 10 Nicotinamide adenine dinucleotide phosphate + Phenolic phthiocerol precursor bound ACP | cytosol | - | - | -
PREPPACPH | H2O + Phenolic phthiocerol precursor bound ACP -> Acyl carrier protein + H+ + Phenolic phthiocerol precursor | cytosol | - | - | -
PHTHDLS2 | H+ + Phenolic phthiocerol precursor -> CO2 + Phenolic phthiodiolone | cytosol | - | - | -
PHTHS2 | S-Adenosyl-L-methionine + Nicotinamide adenine dinucleotide phosphate - reduced + Phenolic phthiodiolone -> S-Adenosyl-L-homocysteine + Nicotinamide adenine dinucleotide phosphate + Phenolphtiocerol | cytosol | - | - | -